Postsynaptic nicotinic acetylcholine receptors

Organism: Caenorhabditis elegans
Source: Reactome R-CEL-622327; GO: chemical synaptic transmission (GO:0007268)

Inferred computationally, by protein orthology, from the curated human pathway; names of forms and residue numbers follow that pathway's proteins.

Evidence (PubMed): 12036180, 17009926, 17689497

Part of: Acetylcholine binding and downstream events
Sub-pathways:
- Highly calcium permeable postsynaptic nicotinic acetylcholine receptors
- Highly sodium permeable postsynaptic acetylcholine nicotinic receptors

Genes (sub-pathways included) (58): acr-10, acr-11, acr-12, acr-14, acr-15, acr-16, acr-17, acr-18, acr-19, acr-2, acr-20, acr-21, acr-23, acr-24, acr-25, acr-3, acr-5, acr-6, acr-7, acr-8, acr-9, cup-4, deg-3, des-2, eat-2, lev-1, lev-8, lgc-1, lgc-10, lgc-11, lgc-12, lgc-13, lgc-14, lgc-15, lgc-16, lgc-17, lgc-18, lgc-19, lgc-20, lgc-21, lgc-22, lgc-25, lgc-26, lgc-27, lgc-29, lgc-30, lgc-31, lgc-4, lgc-5, lgc-6, lgc-7, lgc-8, lgc-9, pbo-5, pbo-6, unc-29, unc-38, unc-63